A KEGG organism pathway
Organism: Providencia rustigianii (Prokaryotes > Bacteria > Enterobacteria > Providencia)
Projected from a reference pathway through KEGG orthologs, so not all of it need apply to this organism.

Reaction sequence 1:
1) Phosphoenolpyruvate + CO2 => Oxaloacetate. Orthophosphate + Oxaloacetate <=> H2O + Phosphoenolpyruvate + CO2 (R00345, EC 4.1.1.31). Catalysed by phosphoenolpyruvate carboxylase: ppc_1 (NCTC6933_03861).
2) Oxaloacetate => (S)-Malate. (S)-Malate + NAD+ <=> Oxaloacetate + NADH + H+ (R00342, EC 1.1.1.37). Catalysed by malate dehydrogenase: mdh (NCTC6933_03652).

Reaction sequence 2 (genes listed for only part of it):
1) CO2 + D-Ribulose 1,5-bisphosphate => 3-Phospho-D-glycerate. Reaction R00024. No gene is listed for this step.
2) 3-Phospho-D-glycerate => 3-Phospho-D-glyceroyl phosphate. ATP + 3-Phospho-D-glycerate <=> ADP + 3-Phospho-D-glyceroyl phosphate (R01512, EC 2.7.2.3). Catalysed by phosphoglycerate kinase: pgk (NCTC6933_00870).
3) 3-Phospho-D-glyceroyl phosphate => D-Glyceraldehyde 3-phosphate. D-Glyceraldehyde 3-phosphate + Orthophosphate + NAD+ <=> 3-Phospho-D-glyceroyl phosphate + NADH + H+ (R01061, EC 1.2.1.12). Catalysed by glyceraldehyde 3-phosphate dehydrogenase (phosphorylating): gapA (NCTC6933_02042).
4) D-Glyceraldehyde 3-phosphate <=> Glycerone phosphate (R01015, EC 5.3.1.1). Catalysed by triosephosphate isomerase (TIM): tpiA (NCTC6933_03886).
5) D-Glyceraldehyde 3-phosphate + Glycerone phosphate => D-Fructose 1,6-bisphosphate. D-Fructose 1,6-bisphosphate <=> Glycerone phosphate + D-Glyceraldehyde 3-phosphate (R01068, EC 4.1.2.13). Catalysed by fructose-bisphosphate aldolase, class II: fbaA (NCTC6933_00871).
6) D-Fructose 1,6-bisphosphate => D-Fructose 6-phosphate. D-Fructose 1,6-bisphosphate + H2O <=> D-Fructose 6-phosphate + Orthophosphate (R00762, EC 3.1.3.11). Catalysed by fructose-1,6-bisphosphatase II: glpX (NCTC6933_01570); fructose-1,6-bisphosphatase I: fbp (NCTC6933_03656).
7) D-Fructose 6-phosphate + D-Glyceraldehyde 3-phosphate <=> D-Erythrose 4-phosphate + D-Xylulose 5-phosphate (R01067, EC 2.2.1.1). Catalysed by transketolase: tktA (NCTC6933_00868).
8) D-Erythrose 4-phosphate + Glycerone phosphate => Sedoheptulose 1,7-bisphosphate. Sedoheptulose 1,7-bisphosphate <=> Glycerone phosphate + D-Erythrose 4-phosphate (R01829, EC 4.1.2.13). Catalysed by fructose-bisphosphate aldolase, class II: fbaA.
9) From the product of step 7: D-Erythrose 4-phosphate + D-Fructose 6-phosphate => Sedoheptulose 7-phosphate + D-Glyceraldehyde 3-phosphate. Sedoheptulose 7-phosphate + D-Glyceraldehyde 3-phosphate <=> D-Erythrose 4-phosphate + D-Fructose 6-phosphate (R08575, EC 2.2.1.2). Catalysed by transaldolase: talB (NCTC6933_00732).
10) From the product of step 8: Sedoheptulose 1,7-bisphosphate => Sedoheptulose 7-phosphate. Reaction R01845. No gene is listed for this step.
11) Sedoheptulose 7-phosphate + D-Glyceraldehyde 3-phosphate <=> D-Ribose 5-phosphate + D-Xylulose 5-phosphate (R01641, EC 2.2.1.1). Catalysed by transketolase: tktA.
12) D-Ribose 5-phosphate <=> D-Ribulose 5-phosphate (R01056, EC 5.3.1.6). Catalysed by ribose 5-phosphate isomerase A: rpiA (NCTC6933_02725).
13) From the product of step 11: D-Xylulose 5-phosphate => D-Ribulose 5-phosphate. D-Ribulose 5-phosphate <=> D-Xylulose 5-phosphate (R01529, EC 5.1.3.1). Catalysed by ribulose-phosphate 3-epimerase: rpe (NCTC6933_00084).
14) D-Ribulose 5-phosphate => D-Ribulose 1,5-bisphosphate. ATP + D-Ribulose 5-phosphate <=> ADP + D-Ribulose 1,5-bisphosphate (R01523, EC 2.7.1.19). Catalysed by phosphoribulokinase: cfxP (NCTC6933_00412).

Further reactions:
  Oxaloacetate => Phosphoenolpyruvate. ATP + Oxaloacetate <=> ADP + Phosphoenolpyruvate + CO2 (R00341, EC 4.1.1.49). Catalysed by phosphoenolpyruvate carboxykinase (ATP): pckA (NCTC6933_00100).
  (S)-Malate <=> Pyruvate + CO2. (S)-Malate + NADP+ <=> Pyruvate + CO2 + NADPH + H+ (R00216, EC 1.1.1.40). Catalysed by malate dehydrogenase (oxaloacetate-decarboxylating)(NADP+): maeB (NCTC6933_02098).

The pathway described above: Carbon fixation in photosynthetic organisms - Providencia rustigianii
KEGG pathway prj00710
Class: Metabolism > Energy metabolism

Modules complete in this genome:
  CAM (Crassulacean acid metabolism), dark (M00168)
